MapMan bin: Photosynthesis > photophosphorylation > chlororespiration > NADH dehydrogenase-like (NDH) complex > subcomplex B > component PnsB2/NDF2
Species: Miscanthus sinensis
Database: MapMan bin assignment (PLAZA 5.0)
Identifier: 1.1.8.1.3.2
Parent bin: Photosynthesis > photophosphorylation > chlororespiration > NADH dehydrogenase-like (NDH) complex > subcomplex B

Genes assigned to this bin (2):
- Misin01G476900
- Misin02G469500
